# Phenylalanine metabolism - Nicotiana tabacum (common tobacco)
KEGG pathway nta00360
Organism: Nicotiana tabacum (common tobacco) (Eukaryotes > Plants > Eudicots > Nightshade family)
The steps and any description are KEGG's general ones. This genome's genes are matched to them by orthology.
Class: Metabolism > Amino acid metabolism

[Reactions]
5-Carboxy-2-pentenoyl-CoA => (3S)-3-Hydroxyadipyl-CoA. 5-Carboxy-2-pentenoyl-CoA + H2O <=> (3S)-3-Hydroxyadipyl-CoA (R06942, EC 4.2.1.17). Catalysed by enoyl-CoA hydratase: 107802869, 107823313.
(3S)-3-Hydroxyadipyl-CoA => 3-Oxoadipyl-CoA. (3S)-3-Hydroxyadipyl-CoA + NAD+ <=> 3-Oxoadipyl-CoA + NADH + H+ (R06941, EC 1.1.1.157). Catalysed by 3-hydroxybutyryl-CoA dehydrogenase: 107821763, 107806817.
Phenyllactate <=> Phenylpyruvate. Phenyllactate + NAD+ <=> Phenylpyruvate + NADH + H+ (R01370, EC 1.1.1.237). Catalysed by hydroxyphenylpyruvate reductase: 107815507, 107815351.
Phenylpyruvate <=> L-Phenylalanine. L-Phenylalanine + 2-Oxoglutarate <=> Phenylpyruvate + L-Glutamate (R00694, EC 2.6.1.1, 2.6.1.5, 2.6.1.9). Catalysed by aspartate aminotransferase, chloroplastic: 107820992, 107763872; tyrosine aminotransferase: 107819268, 107819272, 107823705, 107804312, 107804314, 107789747, 107788787, 107776772, 107826261, 107806169; histidinol-phosphate aminotransferase: 107808211, HPA (107823535); aspartate aminotransferase, cytoplasmic: 107800998, 107825707, 107773771, 107778680; aspartate aminotransferase, mitochondrial: 107788146, 107801037, 107784587, 107795133; bifunctional aspartate aminotransferase and glutamate/aspartate-prephenate aminotransferase: 107800597, 107801356.
Phenylpyruvate => 2-Hydroxyphenylacetate. Phenylpyruvate + Oxygen <=> 2-Hydroxyphenylacetate + CO2 (R01372, EC 1.13.11.27). Catalysed by 4-hydroxyphenylpyruvate dioxygenase: 107832751, 107774621.
Phenylpyruvate <=> 2-Hydroxy-3-phenylpropenoate (R01378, EC 5.3.2.1). Catalysed by phenylpyruvate tautomerase: 107771315, 107762576, 107816944, 107775000, 107788402.
2-Phenylacetamide => Phenylacetic acid. 2-Phenylacetamide + H2O <=> Phenylacetic acid + Ammonia (R02540, EC 3.5.1.4). Catalysed by amidase: NtAMI1 (107776547), 107786448, 107807935, 107824054, 107824055, 107805655, 107814976, 107781388, 107776593, 107764789.
L-Phenylalanine => trans-Cinnamate. L-Phenylalanine <=> trans-Cinnamate + Ammonia (R00697, EC 4.3.1.24). Catalysed by phenylalanine ammonia-lyase: 107802063, pal4 (107769293), TOBPAL1 (107786762), 107831213, NtPAL (107792668), palB (107761482), 107820497.
L-Phenylalanine => Phenethylamine. L-Phenylalanine <=> Phenethylamine + CO2 (R00699, EC 4.1.1.28, 4.1.1.53). Catalysed by aromatic-L-amino-acid/L-tryptophan decarboxylase: 107788484, 107792430, 107821692, 107816983; phenylalanine decarboxylase: 107800924, 107768931, 107809914, hdc (107760316), 107789682, 107812155, 107804556, 107795329, 107800126.
Phenethylamine <=> Phenylacetaldehyde. Phenethylamine + Oxygen + H2O <=> Phenylacetaldehyde + Ammonia + Hydrogen peroxide (R02613, EC 1.4.3.21). Catalysed by primary-amine oxidase: 107767983, DAO1 (107768026), MPO1 (107807126), cuAO (107791110), NtMPO2 (107763693), 107778057, 107832319, 107795029, 107777119, 107813960, 107759078, 107764910.
L-Phenylalanine => Phenylacetaldehyde. L-Phenylalanine + Oxygen + H2O <=> Phenylacetaldehyde + CO2 + Ammonia + Hydrogen peroxide (R11918, EC 4.1.1.109). Catalysed by phenylacetaldehyde synthase: 107774317, 107824118.
Phenyllactate <=> Phenylpyruvate. Phenyllactate + NADP+ <=> Phenylpyruvate + NADPH + H+ (R01371, EC 1.1.1.237). Catalysed by hydroxyphenylpyruvate reductase: 107815507, 107815351.

[Compounds on the reference map, across all species]
Pyruvate; Acetyl-CoA; Succinate; L-Phenylalanine; L-Tyrosine; Acetaldehyde; Succinyl-CoA; Fumarate; Phenylpyruvate; trans-Cinnamate; Benzoyl-CoA; Phenylacetyl-CoA; 2-Hydroxy-2,4-pentadienoate; Phenylacetaldehyde; 4-Hydroxyphenylacetate; 3-(2-Hydroxyphenyl)propanoate; trans-2-Hydroxycinnamate; alpha-Oxo-benzeneacetic acid; 3-Oxoadipyl-CoA; D-Phenylalanine; 2-Phenylacetamide; 2-Hydroxy-3-phenylpropenoate; N-Acetyl-L-phenylalanine; 4-Hydroxy-2-oxopentanoate; 3-(2,3-Dihydroxyphenyl)propanoate; Phenylacetylglutamine; 2-Hydroxy-6-oxonona-2,4-diene-1,9-dioate; Phenethylamine; 3-Hydroxyphenylacetate; Phenylacetylglycine; Phenyllactate; Phenylpropanoate; 2-Hydroxyphenylacetate; Phenylethyl alcohol; 2,6-Dihydroxyphenylacetate; Phenylacetic acid; 3-(3-Hydroxyphenyl)propanoic acid; cis-3-(Carboxy-ethyl)-3,5-cyclo-hexadiene-1,2-diol; trans-3-Hydroxycinnamate; cis-3-(3-Carboxyethenyl)-3,5-cyclohexadiene-1,2-diol; trans-2,3-Dihydroxycinnamate; 2-Hydroxy-6-ketononatrienedioate; 5-Carboxy-2-pentenoyl-CoA; (3S)-3-Hydroxyadipyl-CoA; Phenylglyoxylyl-CoA; 3-Oxo-5,6-dehydrosuberyl-CoA; 3-Oxo-5,6-dehydrosuberyl-CoA semialdehyde; 2-Oxepin-2(3H)-ylideneacetyl-CoA; 2-(1,2-Epoxy-1,2-dihydrophenyl)acetyl-CoA

[Related pathways]
Glycolysis / Gluconeogenesis; Citrate cycle (TCA cycle); Tyrosine metabolism; Phenylalanine, tyrosine and tryptophan biosynthesis; Tropane, piperidine and pyridine alkaloid biosynthesis
